Pathway: Taurine and hypotaurine metabolism - Edwardsiella piscicida EIB202
KEGG pathway etr00430
Organism: Edwardsiella piscicida EIB202 (Prokaryotes > Bacteria > Enterobacteria > Edwardsiella)
Projected from a reference pathway through KEGG orthologs, so not all of it need apply to this organism.
Class: Metabolism > Metabolism of other amino acids

## Phosphate acetyltransferase-acetate kinase pathway, acetyl-CoA => acetate (module M00579, complete in this genome)
Step 1: Acetyl-CoA <=> Acetyl phosphate. Acetyl-CoA + Orthophosphate <=> CoA + Acetyl phosphate (R00230, EC 2.3.1.8). Catalysed by phosphate acetyltransferase: pta (ETAE_2398).
Step 2: Acetyl phosphate <=> Acetate. ATP + Acetate <=> ADP + Acetyl phosphate (R00315, EC 2.7.2.1). Catalysed by acetate kinase: ackA (ETAE_2397).

## Further reactions
- L-Cysteate => Taurine. L-Cysteate <=> Taurine + CO2 (R01682, EC 4.1.1.15). Catalysed by glutamate decarboxylase: gadB2 (ETAE_2868).
- 3-Sulfino-L-alanine => Hypotaurine. 3-Sulfino-L-alanine <=> Hypotaurine + CO2 (R02466, EC 4.1.1.15). Catalysed by glutamate decarboxylase: gadB2.

## Modules complete in this genome
- Phosphate acetyltransferase-acetate kinase pathway, acetyl-CoA => acetate (M00579)
